A KEGG organism pathway
Organism: Styela clava (leathery sea squirt) (Eukaryotes > Animals > other Chordates > Tunicates)
Projected from a reference pathway through KEGG orthologs, so not all of it need apply to this organism.

Reaction sequence 1:
1. L-Glutamate => 4-Aminobutanoate. L-Glutamate <=> 4-Aminobutanoate + CO2 (R00261, EC 4.1.1.15). Catalysed by glutamate decarboxylase: 120341910.
2. 4-Aminobutanoate <=> Succinate semialdehyde. 4-Aminobutanoate + 2-Oxoglutarate <=> Succinate semialdehyde + L-Glutamate (R01648, EC 2.6.1.19). Catalysed by 4-aminobutyrate aminotransferase / (S)-3-amino-2-methylpropionate transaminase: 120339185, 120344815.
3. Succinate semialdehyde => Succinate. Succinate semialdehyde + NAD+ + H2O <=> Succinate + NADH + H+ (R00713, EC 1.2.1.24). Catalysed by succinate-semialdehyde dehydrogenase: 120340859, 120345548.

Further reactions:
L-Glutamate <=> Ammonia + 2-Oxoglutarate. L-Glutamate + NAD+ + H2O <=> 2-Oxoglutarate + Ammonia + NADH + H+ (R00243, EC 1.4.1.3). Catalysed by glutamate dehydrogenase (NAD(P)+): 120347576.
L-Glutamate <=> Ammonia + 2-Oxoglutarate. L-Glutamate + NADP+ + H2O <=> 2-Oxoglutarate + Ammonia + NADPH + H+ (R00248, EC 1.4.1.3, 1.4.1.4). Catalysed by glutamate dehydrogenase (NAD(P)+): 120347576; glutamate dehydrogenase (NADP+): 120335624.
L-Glutamate => L-Glutamine. ATP + L-Glutamate + Ammonia <=> ADP + Orthophosphate + L-Glutamine (R00253, EC 6.3.1.2). Catalysed by glutamine synthetase: 120342089.
L-Glutamine => Ammonia + L-Glutamate. L-Glutamine + H2O <=> L-Glutamate + Ammonia (R00256, EC 3.5.1.2, 6.3.5.5). Catalysed by glutaminase: 120342934; carbamoyl-phosphate synthase / aspartate carbamoyltransferase / dihydroorotase: 120335598.
Ammonia => Carbamoyl phosphate. 2 ATP + Ammonia + CO2 + H2O <=> 2 ADP + Orthophosphate + Carbamoyl phosphate (R00149, EC 6.3.4.16). Catalysed by carbamoyl-phosphate synthase (ammonia): 120327643, 120328367.
L-Glutamine => Carbamoyl phosphate. 2 ATP + L-Glutamine + HCO3- + H2O <=> 2 ADP + Orthophosphate + L-Glutamate + Carbamoyl phosphate (R00575, EC 6.3.5.5). Catalysed by carbamoyl-phosphate synthase / aspartate carbamoyltransferase / dihydroorotase: 120335598.
2-Oxoglutaramate => 2-Oxoglutarate. 2-Oxoglutaramate + H2O <=> 2-Oxoglutarate + Ammonia (R00269, EC 3.5.1.3). Catalysed by omega-amidase: 120332588.
L-Glutamine => D-Glucosamine 6-phosphate. L-Glutamine + D-Fructose 6-phosphate <=> L-Glutamate + D-Glucosamine 6-phosphate (R00768, EC 2.6.1.16). Catalysed by glutamine---fructose-6-phosphate transaminase (isomerizing): 120328770, 120347045.
L-Glutamine => 5-Phosphoribosylamine. 5-Phosphoribosylamine + Diphosphate + L-Glutamate <=> L-Glutamine + 5-Phospho-alpha-D-ribose 1-diphosphate + H2O (R01072, EC 2.4.2.14). Catalysed by amidophosphoribosyltransferase: 120338347.
(S)-1-Pyrroline-5-carboxylate <=> L-Glutamate. (S)-1-Pyrroline-5-carboxylate + NAD+ + 2 H2O <=> L-Glutamate + NADH + H+ (R00707, EC 1.2.1.88). Catalysed by 1-pyrroline-5-carboxylate dehydrogenase: 120342106, 120342423.
(S)-1-Pyrroline-5-carboxylate <=> L-Glutamate. (S)-1-Pyrroline-5-carboxylate + NADP+ + 2 H2O <=> L-Glutamate + NADPH + H+ (R00708, EC 1.2.1.88). Catalysed by 1-pyrroline-5-carboxylate dehydrogenase: 120342106, 120342423.
L-Alanine <=> Pyruvate. L-Alanine + 2-Oxoglutarate <=> Pyruvate + L-Glutamate (R00258, EC 2.6.1.2). Catalysed by alanine transaminase: 120338926.
L-Alanine => Pyruvate. L-Alanine + Glyoxylate <=> Pyruvate + Glycine (R00369, EC 2.6.1.44). Catalysed by alanine-glyoxylate transaminase / (R)-3-amino-2-methylpropionate-pyruvate transaminase: 120326226, 120341470; alanine-glyoxylate transaminase / serine-glyoxylate transaminase / serine-pyruvate transaminase: 120328054.
2-Oxosuccinamate => Oxaloacetate. 2-Oxosuccinamate + H2O <=> Oxaloacetate + Ammonia (R00348, EC 3.5.1.3). Catalysed by omega-amidase: 120332588.
L-Aspartate <=> Oxaloacetate. L-Aspartate + 2-Oxoglutarate <=> Oxaloacetate + L-Glutamate (R00355, EC 2.6.1.1). Catalysed by aspartate aminotransferase, cytoplasmic: 120347190; aspartate aminotransferase, mitochondrial: 120334175.
D-Aspartate => Oxaloacetate. D-Aspartate + H2O + Oxygen <=> Oxaloacetate + Ammonia + Hydrogen peroxide (R00359, EC 1.4.3.1). Catalysed by D-aspartate oxidase: 120332563, 120347197, 120347338.
L-Asparagine => L-Aspartate. L-Asparagine + H2O <=> L-Aspartate + Ammonia (R00485, EC 3.5.1.1). Catalysed by L-asparaginase / beta-aspartyl-peptidase: 120333827.
L-Aspartate => N-Acetyl-L-aspartate. Acetyl-CoA + L-Aspartate <=> CoA + N-Acetyl-L-aspartate (R00487, EC 2.3.1.17). Catalysed by aspartate N-acetyltransferase: 120347071.
N-Acetyl-L-aspartate => L-Aspartate. N-Acetyl-L-aspartate + H2O <=> Acetate + L-Aspartate (R00488, EC 3.5.1.15). Catalysed by aspartoacylase: 120326439.
L-Aspartate => N6-(1,2-Dicarboxyethyl)-AMP. GTP + IMP + L-Aspartate <=> GDP + Orthophosphate + N6-(1,2-Dicarboxyethyl)-AMP (R01135, EC 6.3.4.4). Catalysed by adenylosuccinate synthase: 120335630.
N6-(1,2-Dicarboxyethyl)-AMP => Fumarate. N6-(1,2-Dicarboxyethyl)-AMP <=> Fumarate + AMP (R01083, EC 4.3.2.2). Catalysed by adenylosuccinate lyase: 120336793.
L-Aspartate => N-Carbamoyl-L-aspartate. Carbamoyl phosphate + L-Aspartate <=> Orthophosphate + N-Carbamoyl-L-aspartate (R01397, EC 2.1.3.2). Catalysed by carbamoyl-phosphate synthase / aspartate carbamoyltransferase / dihydroorotase: 120335598.
L-Aspartate => N-(L-Arginino)succinate. ATP + L-Citrulline + L-Aspartate <=> AMP + Diphosphate + N-(L-Arginino)succinate (R01954, EC 6.3.4.5). Catalysed by argininosuccinate synthase: 120344914.
N-(L-Arginino)succinate => Fumarate. N-(L-Arginino)succinate <=> Fumarate + L-Arginine (R01086, EC 4.3.2.1). Catalysed by argininosuccinate lyase: 120345767.

The pathway described above: Alanine, aspartate and glutamate metabolism - Styela clava (leathery sea squirt)
KEGG pathway sclv00250
Class: Metabolism > Amino acid metabolism

Modules complete in this genome:
GABA (gamma-Aminobutyrate) shunt (M00027)
